A KEGG organism pathway
Organism: Neomoorella thermoacetica DSM 2955 (Prokaryotes > Bacteria > Clostridia > Neomoorella)
Derived from the reference map by orthology, which does not show that the pathway is active here.

Interactions and regulation (reference wiring, genes placed by orthology):
- Key: -> activation, -| inhibition, => induced expression, =| repressed expression, --- binding, -+- dissociation, ..> indirect effect, -/- lost interaction, ... state change.
- spo0F1/spo0F2 -> spo0A (phosphorylation)

Genes:
- hfq (MOTHA_c11650): RNA-binding protein Hfq [K03666]
- trpE (MOTHA_c14130): anthranilate synthase component 1 [K01657; EC 4.1.3.27]
- pabA (MOTHA_c14120): aminodeoxychorismate/anthranilate synthase component 2 [K01658; EC 4.1.3.27]
- MOTHA_c26590: hypothetical protein [K01999]
- livH (MOTHA_c26580): high-affinity branched-chain amino acid transport system permease protein LivH [K01997]
- MOTHA_c26570: leucine/isoleucine/valine transporter permease subunit [K01998]
- lptB (MOTHA_c26560): lipopolysaccharide export system ATP-binding protein LptB [K01995]
- livF (MOTHA_c26550): high-affinity branched-chain amino acid transport ATP-binding protein LivF [K01996]
- lcfB1 (MOTHA_c05320): long-chain-fatty-acid--CoA ligase [K01897; EC 6.2.1.3]
- fnr (MOTHA_c08630): anaerobic regulatory protein [K10914]
- ribD (MOTHA_c09570): riboflavin biosynthesis protein RibD [K11752; EC 3.5.4.26, 1.1.1.193]
- MOTHA_c01060: hypothetical protein [K09936]
- MOTHA_c09470: hypothetical protein [K07800]
- agrB (MOTHA_c16610): accessory gene regulator protein B [K07813]
- yidC (MOTHA_c26780): membrane protein insertase YidC [K03217]
- secE (MOTHA_c26270): protein translocase subunit SecE [K03073]
- MOTHA_c02840: preprotein translocase subunit SecG [K03075]
- secY (MOTHA_c25930): protein translocase subunit SecY [K03076]
- MOTHA_c17830: preprotein translocase subunit YajC [K03210]
- secA (MOTHA_c02410): protein translocase subunit SecA [K03070; EC 7.4.2.8]
- ftsY (MOTHA_c10080): signal recognition particle receptor FtsY [K03110]
- ffh (MOTHA_c10120): signal recognition particle protein [K03106; EC 3.6.5.4]
- degU (MOTHA_c10210): transcriptional regulatory protein DegU [K07692]
- spo0F1 (MOTHA_c22950): sporulation initiation phosphotransferase F [K02490]
- spo0F2 (MOTHA_c25580): sporulation initiation phosphotransferase F [K02490]
- spo0A (MOTHA_c15800): stage 0 sporulation protein A [K07699]

The pathway described above: Quorum sensing - Neomoorella thermoacetica DSM 2955
KEGG pathway mthz02024
Class: Cellular Processes > Cellular community - prokaryotes
